33007.25 (emmamglass/ProbioticsAndWomensHealth): Alanine, aspartate and glutamate metabolism
Organism: Winkia neuii
19 reactions and 25 genes.
The model file names no subsystems; reactions are grouped by the subsystem or pathway that their identifiers have in BiGG, VMH, KEGG or MetaCyc, so a group may be only a fragment of its pathway.
Identifiers like mcu:HMPREF0573_11678 are KEGG genes, often of other species, which seem to stand in for this genome's matching genes.

reaction | equation | compartment | EC | gene rule | PMID
(S)-1-Pyrroline-5-Carboxylate:Nadp+ Oxidoreductase | 2 H2O + NADP + 1-Pyrroline-5-carboxylate ⇌ NADPH + L-Glutamate + H+ | cytosol | 1.5.1.12 | mcu:HMPREF0573_11678 | -
Glucosamine--Fructose-6-Phosphate Aminotransferase (Isomerizing) | D-fructose-6-phosphate + L-Glutamine ⇌ D-Glucosamine phosphate + L-Glutamate | cytosol | 2.6.1.16 | rig:AOQ88_00290 or lyd:D7I47_04750 or soo:FBF35_08530 | -
Glutamate Dehydrogenase 2 | H2O + NADP + L-Glutamate ⇌ 2-Oxoglutarate + NADPH + NH3 + H+ | cytosol | 1.4.1.3, 1.4.1.4 | actc:CHIBA101_0371 or tmo:TMO_0184 or tbw:NCTC13354_00680 | -
GOGAT | NADP + 2 L-Glutamate ⇌ NADPH + 2-Oxoglutarate + L-Glutamine + H+ | cytosol | 1.4.1.13 | tmo:TMO_0184 | -
ALT | 2-Oxoglutarate + L-Alanine ⇌ Pyruvate + L-Glutamate | cytosol | 2.6.1.2 | bsca:BBSC_1058 | -
L-Alanine:NAD+ oxidoreductase (deaminating) | H2O + NAD + L-Alanine ⇌ NADH + NH3 + Pyruvate + H+ | cytosol | 1.4.1.1 | jme:EEW87_007790 | -
Glutamate-Ammonia Ligase | ATP + NH3 + L-Glutamate → ADP + Phosphate + L-Glutamine + H+ | cytosol | 6.3.1.2 | soo:FBF35_05850 or amy:ADJ76_02965 | -
AS | L-Aspartate + H2O + ATP + L-Glutamine → L-Asparagine + PPi + AMP + L-Glutamate + 2 H+ | cytosol | 6.3.5.4 | actp:B6G06_07765 | -
2-oxoglutarate-glutamate aminotransferase | 2-Oxoglutarate + L-Aspartate ⇌ L-Glutamate + Oxaloacetate | cytosol | 2.6.1.1 | aos:AXE84_02305 | -
Gaba Transaminase | GABA + 2-Oxoglutarate ⇌ L-Glutamate + 4-Oxobutanoate | cytosol | 2.6.1.19 | chre:IE160_03880 | -
1-Pyrroline-5-Carboxylate Dehydrogenase | 2 H2O + NAD + 1-Pyrroline-5-carboxylate ⇌ NADH + L-Glutamate + H+ | cytosol | 1.5.1.12 | mcu:HMPREF0573_11678 | -
L-Glutamate:NAD+ oxidoreductase (deaminating) | H2O + NAD + L-Glutamate ⇌ NADH + NH3 + 2-Oxoglutarate + H+ | cytosol | 1.4.1.2, 1.4.1.3, 1.4.1.4 | tbw:NCTC13354_00680 | -
Succinate-Semialdehyde Dehydrogenase (Nad(P)+) | 4-Oxobutanoate + H2O + NADP ⇌ Succinate + NADPH + 2 H+ | cytosol | 1.2.1.16, 1.2.1.79 | cgy:CGLY_01530 or muz:H4N58_14765 | -
Succinate-semialdehyde dehydrogenase | H2O + NAD + 4-Oxobutanoate ⇌ NADH + Succinate + 2 H+ | cytosol | 1.2.1.16, 1.2.1.24 | cgy:CGLY_01530 or muz:H4N58_14765 | -
ASNN | H2O + L-Asparagine → NH3 + L-Aspartate | cytosol | 3.5.1.1, 3.5.1.38 | lec:LGMK_02530 or avc:NCTC10951_01922 | -
L-Aspartate ammonia-lyase | L-Aspartate ⇌ NH3 + Fumarate | cytosol | 3.5.1.38, 4.3.1.1 | pacd:EGX94_03340 | -
2-(Nomega-L-arginino)succinate arginine-lyase (fumarate-forming) | L-Argininosuccinate ⇌ L-Arginine + Fumarate | cytosol | 4.3.2.1 | actz:CWT12_07435 | -
ARGSS | Citrulline + ATP + L-Aspartate → PPi + AMP + 2 H+ + L-Argininosuccinate | cytosol | 6.3.4.5 | gez:FE251_10610 | -
GLUN | H2O + L-Glutamine → NH3 + L-Glutamate | cytosol | 3.5.1.2, 3.5.1.38, 6.3.5.4 | aos:AXE84_10860 or acto:C3V41_03570 or haxi:HAALTHF_04080n or mif:Metin_0683 | -